L-kynurenine degradation in Cryptococcus floricola

Class: Amino-acid degradation. Proteins placed by automatic annotation (unreviewed entries).

Sub-pathway: L-alanine and anthranilate from L-kynurenine
Step 1 of 1: kynureninase (EC 3.7.1.3). Genes: BNA5 (B9479_001655, A0A5D3B5X2)
  3-hydroxy-L-kynurenine + H2O = 3-hydroxyanthranilate + L-alanine + H(+) [RHEA:25143]
  L-kynurenine + H2O = anthranilate + L-alanine + H(+) [RHEA:16813]
